LPS core biosynthesis in Serratia marcescens

Class: Bacterial outer membrane biogenesis. Proteins placed by automatic annotation (unreviewed entries).

Member: lipid IVA 3-deoxy-D-manno-octulosonic acid transferase (EC 2.4.99.12); (Kdo)-lipid IVA 3-deoxy-D-manno-octulosonic acid transferase (EC 2.4.99.13). Genes: waaA (Q54434)
  lipid IVA (E. coli) + CMP-3-deoxy-beta-D-manno-octulosonate = alpha-Kdo-(2->6)-lipid IVA (E. coli) + CMP + H(+) [RHEA:28066]
  alpha-Kdo-(2->6)-lipid IVA (E. coli) + CMP-3-deoxy-beta-D-manno-octulosonate = alpha-Kdo-(2->4)-alpha-Kdo-(2->6)-lipid IVA (E. coli) + CMP + H(+) [RHEA:28062]
Other members. Genes: gmhD (Q936B8)
